# Fatty acid biosynthesis - Aptenodytes forsteri (emperor penguin)
KEGG pathway afor00061
Organism: Aptenodytes forsteri (emperor penguin) (Eukaryotes > Animals > Birds > other Neoaves)
The steps and any description are KEGG's general ones. This genome's genes are matched to them by orthology.
Class: Metabolism > Lipid metabolism

## Fatty acid biosynthesis, elongation (module M00083, complete in this genome)
(1) Acetyl-[acyl-carrier protein] + Malonyl-[acyl-carrier protein] => Acetoacetyl-[acp]. Acetyl-[acyl-carrier protein] + Malonyl-[acyl-carrier protein] <=> Acetoacetyl-[acp] + CO2 + Acyl-carrier protein (R04355, EC 2.3.1.179, 2.3.1.85). Catalysed by fatty acid synthase, animal type: FASN (103899003); 3-oxoacyl-[acyl-carrier-protein] synthase II: OXSM (103906658).
(2) Acetoacetyl-[acp] <=> (3R)-3-Hydroxybutanoyl-[acyl-carrier protein]. (3R)-3-Hydroxybutanoyl-[acyl-carrier protein] + NADP+ <=> Acetoacetyl-[acp] + NADPH + H+ (R04533, EC 2.3.1.85, 1.1.1.-). Catalysed by fatty acid synthase, animal type: FASN; carbonyl reductase 4 / 3-oxoacyl-[acyl-carrier protein] reductase beta subunit: CBR4 (103893277).
(3) (3R)-3-Hydroxybutanoyl-[acyl-carrier protein] <=> But-2-enoyl-[acyl-carrier protein]. (3R)-3-Hydroxybutanoyl-[acyl-carrier protein] <=> But-2-enoyl-[acyl-carrier protein] + H2O (R04428, EC 2.3.1.85, 4.2.1.-). Catalysed by fatty acid synthase, animal type: FASN; 3-hydroxyacyl-thioester dehydratase, animal type: 103903328.
(4) But-2-enoyl-[acyl-carrier protein] <=> Butyryl-[acp]. Butyryl-[acp] + NADP+ <=> But-2-enoyl-[acyl-carrier protein] + NADPH + H+ (R04430, EC 2.3.1.85, 1.3.1.-). Catalysed by fatty acid synthase, animal type: FASN; mitochondrial enoyl-[acyl-carrier protein] reductase / trans-2-enoyl-CoA reductase: MECR (103906404).
(5) Butyryl-[acp] + Malonyl-[acyl-carrier protein] => 3-Oxohexanoyl-[acp]. Butyryl-[acp] + Malonyl-[acyl-carrier protein] <=> 3-Oxohexanoyl-[acp] + CO2 + Acyl-carrier protein (R04952, EC 2.3.1.179, 2.3.1.85). Catalysed by fatty acid synthase, animal type: FASN; 3-oxoacyl-[acyl-carrier-protein] synthase II: OXSM.
(6) 3-Oxohexanoyl-[acp] <=> (3R)-3-Hydroxyhexanoyl-[acyl-carrier protein]. (3R)-3-Hydroxyhexanoyl-[acyl-carrier protein] + NADP+ <=> 3-Oxohexanoyl-[acp] + NADPH + H+ (R04953, EC 2.3.1.85, 1.1.1.-). Catalysed by fatty acid synthase, animal type: FASN; carbonyl reductase 4 / 3-oxoacyl-[acyl-carrier protein] reductase beta subunit: CBR4.
(7) (3R)-3-Hydroxyhexanoyl-[acyl-carrier protein] <=> trans-Hex-2-enoyl-[acp]. (3R)-3-Hydroxyhexanoyl-[acyl-carrier protein] <=> trans-Hex-2-enoyl-[acp] + H2O (R04954, EC 2.3.1.85, 4.2.1.-). Catalysed by fatty acid synthase, animal type: FASN; 3-hydroxyacyl-thioester dehydratase, animal type: 103903328.
(8) trans-Hex-2-enoyl-[acp] <=> Hexanoyl-[acp]. Hexanoyl-[acp] + NADP+ <=> trans-Hex-2-enoyl-[acp] + NADPH + H+ (R04956, EC 2.3.1.85, 1.3.1.-). Catalysed by fatty acid synthase, animal type: FASN; mitochondrial enoyl-[acyl-carrier protein] reductase / trans-2-enoyl-CoA reductase: MECR.
(9) Hexanoyl-[acp] + Malonyl-[acyl-carrier protein] => 3-Oxooctanoyl-[acp]. Hexanoyl-[acp] + Malonyl-[acyl-carrier protein] <=> 3-Oxooctanoyl-[acp] + CO2 + Acyl-carrier protein (R04957, EC 2.3.1.179, 2.3.1.85). Catalysed by fatty acid synthase, animal type: FASN; 3-oxoacyl-[acyl-carrier-protein] synthase II: OXSM.
(10) 3-Oxooctanoyl-[acp] <=> (3R)-3-Hydroxyoctanoyl-[acyl-carrier protein]. (3R)-3-Hydroxyoctanoyl-[acyl-carrier protein] + NADP+ <=> 3-Oxooctanoyl-[acp] + NADPH + H+ (R04536, EC 2.3.1.85, 1.1.1.-). Catalysed by fatty acid synthase, animal type: FASN; carbonyl reductase 4 / 3-oxoacyl-[acyl-carrier protein] reductase beta subunit: CBR4.
(11) (3R)-3-Hydroxyoctanoyl-[acyl-carrier protein] <=> trans-Oct-2-enoyl-[acp]. (3R)-3-Hydroxyoctanoyl-[acyl-carrier protein] <=> trans-Oct-2-enoyl-[acp] + H2O (R04537, EC 2.3.1.85, 4.2.1.-). Catalysed by fatty acid synthase, animal type: FASN; 3-hydroxyacyl-thioester dehydratase, animal type: 103903328.
(12) trans-Oct-2-enoyl-[acp] <=> Octanoyl-[acp]. Octanoyl-[acp] + NADP+ <=> trans-Oct-2-enoyl-[acp] + NADPH + H+ (R04959, EC 2.3.1.85, 1.3.1.-). Catalysed by fatty acid synthase, animal type: FASN; mitochondrial enoyl-[acyl-carrier protein] reductase / trans-2-enoyl-CoA reductase: MECR.
(13) Octanoyl-[acp] + Malonyl-[acyl-carrier protein] => 3-Oxodecanoyl-[acp]. Octanoyl-[acp] + Malonyl-[acyl-carrier protein] <=> 3-Oxodecanoyl-[acp] + CO2 + Acyl-carrier protein (R04960, EC 2.3.1.179, 2.3.1.85). Catalysed by fatty acid synthase, animal type: FASN; 3-oxoacyl-[acyl-carrier-protein] synthase II: OXSM.
(14) 3-Oxodecanoyl-[acp] <=> (3R)-3-Hydroxydecanoyl-[acyl-carrier protein]. (3R)-3-Hydroxydecanoyl-[acyl-carrier protein] + NADP+ <=> 3-Oxodecanoyl-[acp] + NADPH (R04534, EC 2.3.1.85, 1.1.1.-). Catalysed by fatty acid synthase, animal type: FASN; carbonyl reductase 4 / 3-oxoacyl-[acyl-carrier protein] reductase beta subunit: CBR4.
(15) (3R)-3-Hydroxydecanoyl-[acyl-carrier protein] <=> trans-Dec-2-enoyl-[acp]. (3R)-3-Hydroxydecanoyl-[acyl-carrier protein] <=> trans-Dec-2-enoyl-[acp] + H2O (R04535, EC 2.3.1.85, 4.2.1.-). Catalysed by fatty acid synthase, animal type: FASN; 3-hydroxyacyl-thioester dehydratase, animal type: 103903328.
(16) trans-Dec-2-enoyl-[acp] <=> Decanoyl-[acp]. Decanoyl-[acp] + NADP+ <=> trans-Dec-2-enoyl-[acp] + NADPH + H+ (R04962, EC 2.3.1.85, 1.3.1.-). Catalysed by fatty acid synthase, animal type: FASN; mitochondrial enoyl-[acyl-carrier protein] reductase / trans-2-enoyl-CoA reductase: MECR.
(17) Decanoyl-[acp] + Malonyl-[acyl-carrier protein] => 3-Oxododecanoyl-[acp]. Decanoyl-[acp] + Malonyl-[acyl-carrier protein] <=> 3-Oxododecanoyl-[acp] + CO2 + Acyl-carrier protein (R04963, EC 2.3.1.179, 2.3.1.85). Catalysed by fatty acid synthase, animal type: FASN; 3-oxoacyl-[acyl-carrier-protein] synthase II: OXSM.
(18) 3-Oxododecanoyl-[acp] <=> (3R)-3-Hydroxydodecanoyl-[acyl-carrier protein]. (3R)-3-Hydroxydodecanoyl-[acyl-carrier protein] + NADP+ <=> 3-Oxododecanoyl-[acp] + NADPH + H+ (R04964, EC 2.3.1.85, 1.1.1.-). Catalysed by fatty acid synthase, animal type: FASN; carbonyl reductase 4 / 3-oxoacyl-[acyl-carrier protein] reductase beta subunit: CBR4.
(19) (3R)-3-Hydroxydodecanoyl-[acyl-carrier protein] <=> trans-Dodec-2-enoyl-[acp]. (3R)-3-Hydroxydodecanoyl-[acyl-carrier protein] <=> trans-Dodec-2-enoyl-[acp] + H2O (R04965, EC 2.3.1.85, 4.2.1.-). Catalysed by fatty acid synthase, animal type: FASN; 3-hydroxyacyl-thioester dehydratase, animal type: 103903328.
(20) trans-Dodec-2-enoyl-[acp] <=> Dodecanoyl-[acyl-carrier protein]. Dodecanoyl-[acyl-carrier protein] + NADP+ <=> trans-Dodec-2-enoyl-[acp] + NADPH + H+ (R04725, EC 2.3.1.85, 1.3.1.-). Catalysed by fatty acid synthase, animal type: FASN; mitochondrial enoyl-[acyl-carrier protein] reductase / trans-2-enoyl-CoA reductase: MECR.
(21) Dodecanoyl-[acyl-carrier protein] + Malonyl-[acyl-carrier protein] => 3-Oxotetradecanoyl-[acp]. Dodecanoyl-[acyl-carrier protein] + Malonyl-[acyl-carrier protein] <=> 3-Oxotetradecanoyl-[acp] + CO2 + Acyl-carrier protein (R04726, EC 2.3.1.179, 2.3.1.85). Catalysed by fatty acid synthase, animal type: FASN; 3-oxoacyl-[acyl-carrier-protein] synthase II: OXSM.
(22) 3-Oxotetradecanoyl-[acp] <=> (3R)-3-Hydroxytetradecanoyl-[acyl-carrier protein]. (3R)-3-Hydroxytetradecanoyl-[acyl-carrier protein] + NADP+ <=> 3-Oxotetradecanoyl-[acp] + NADPH + H+ (R04566, EC 2.3.1.85, 1.1.1.-). Catalysed by fatty acid synthase, animal type: FASN; carbonyl reductase 4 / 3-oxoacyl-[acyl-carrier protein] reductase beta subunit: CBR4.
(23) (3R)-3-Hydroxytetradecanoyl-[acyl-carrier protein] <=> trans-Tetradec-2-enoyl-[acp]. (3R)-3-Hydroxytetradecanoyl-[acyl-carrier protein] <=> trans-Tetradec-2-enoyl-[acp] + H2O (R04568, EC 2.3.1.85, 4.2.1.-). Catalysed by fatty acid synthase, animal type: FASN; 3-hydroxyacyl-thioester dehydratase, animal type: 103903328.
(24) trans-Tetradec-2-enoyl-[acp] <=> Tetradecanoyl-[acp]. Tetradecanoyl-[acp] + NADP+ <=> trans-Tetradec-2-enoyl-[acp] + NADPH + H+ (R04967, EC 2.3.1.85, 1.3.1.-). Catalysed by fatty acid synthase, animal type: FASN; mitochondrial enoyl-[acyl-carrier protein] reductase / trans-2-enoyl-CoA reductase: MECR.
(25) Tetradecanoyl-[acp] + Malonyl-[acyl-carrier protein] => 3-Oxohexadecanoyl-[acp]. Tetradecanoyl-[acp] + Malonyl-[acyl-carrier protein] <=> 3-Oxohexadecanoyl-[acp] + CO2 + Acyl-carrier protein (R04968, EC 2.3.1.179, 2.3.1.85). Catalysed by fatty acid synthase, animal type: FASN; 3-oxoacyl-[acyl-carrier-protein] synthase II: OXSM.
(26) 3-Oxohexadecanoyl-[acp] <=> (3R)-3-Hydroxypalmitoyl-[acyl-carrier protein]. (3R)-3-Hydroxypalmitoyl-[acyl-carrier protein] + NADP+ <=> 3-Oxohexadecanoyl-[acp] + NADPH + H+ (R04543, EC 2.3.1.85, 1.1.1.-). Catalysed by fatty acid synthase, animal type: FASN; carbonyl reductase 4 / 3-oxoacyl-[acyl-carrier protein] reductase beta subunit: CBR4.
(27) (3R)-3-Hydroxypalmitoyl-[acyl-carrier protein] <=> trans-Hexadec-2-enoyl-[acp]. (3R)-3-Hydroxypalmitoyl-[acyl-carrier protein] <=> trans-Hexadec-2-enoyl-[acp] + H2O (R04544, EC 2.3.1.85, 4.2.1.-). Catalysed by fatty acid synthase, animal type: FASN; 3-hydroxyacyl-thioester dehydratase, animal type: 103903328.
(28) trans-Hexadec-2-enoyl-[acp] <=> Hexadecanoyl-[acp]. Hexadecanoyl-[acp] + NADP+ <=> trans-Hexadec-2-enoyl-[acp] + NADPH + H+ (R04970, EC 2.3.1.85, 1.3.1.-). Catalysed by fatty acid synthase, animal type: FASN; mitochondrial enoyl-[acyl-carrier protein] reductase / trans-2-enoyl-CoA reductase: MECR.

## Fatty acid biosynthesis, initiation (module M00082, complete in this genome)
(1) Acetyl-CoA <=> Malonyl-CoA. ATP + Acetyl-CoA + HCO3- <=> ADP + Orthophosphate + Malonyl-CoA (R00742, EC 6.4.1.2). Catalysed by acetyl-CoA carboxylase / biotin carboxylase 2: ACACB (103902755); acetyl-CoA carboxylase / biotin carboxylase 1: ACACA (103898046).
(2) Malonyl-CoA => Malonyl-[acyl-carrier protein]. Malonyl-CoA + Acyl-carrier protein <=> CoA + Malonyl-[acyl-carrier protein] (R01626, EC 2.3.1.39, 2.3.1.85). Catalysed by [acyl-carrier-protein] S-malonyltransferase: MCAT (103898749); fatty acid synthase, animal type: FASN.
(3) From the substrate of step 1: Acetyl-CoA => Acetyl-[acyl-carrier protein]. Acetyl-CoA + Acyl-carrier protein <=> CoA + Acetyl-[acyl-carrier protein] (R01624, EC 2.3.1.85). Catalysed by fatty acid synthase, animal type: FASN.
(4) Acetyl-[acyl-carrier protein] + Malonyl-[acyl-carrier protein] => Acetoacetyl-[acp]. Reaction R04355 (FASN, OXSM), as in step 1 of module M00083.

## Further reactions
  Hexadecanoic acid => Palmitoyl-CoA. ATP + Hexadecanoic acid + CoA <=> AMP + Palmitoyl-CoA + Diphosphate (R01280, EC 6.2.1.3). Catalysed by long-chain-fatty-acid---CoA ligase: ACSL4 (103895629), ACSL3 (103896690), ACSL1 (103897365), ACSL5 (103897736), ACSL6 (103904446); long-chain-fatty-acid---CoA ligase: ACSBG1 (103894595), ACSBG2 (103900452).
  Acyl-[acyl-carrier protein] + Malonyl-[acyl-carrier protein] => 3-Oxoacyl-[acyl-carrier protein]. Acyl-[acyl-carrier protein] + Malonyl-[acyl-carrier protein] <=> 3-Oxoacyl-[acyl-carrier protein] + CO2 + Acyl-carrier protein (R02768, EC 2.3.1.179). Catalysed by 3-oxoacyl-[acyl-carrier-protein] synthase II: OXSM.
  3-Oxoacyl-[acyl-carrier protein] <=> (3R)-3-Hydroxyacyl-[acyl-carrier protein]. (3R)-3-Hydroxyacyl-[acyl-carrier protein] + NADP+ <=> 3-Oxoacyl-[acyl-carrier protein] + NADPH + H+ (R02767, EC 1.1.1.-). Catalysed by carbonyl reductase 4 / 3-oxoacyl-[acyl-carrier protein] reductase beta subunit: CBR4.
  (3R)-3-Hydroxyacyl-[acyl-carrier protein] <=> trans-2,3-Dehydroacyl-[acyl-carrier protein]. (3R)-3-Hydroxyacyl-[acyl-carrier protein] <=> trans-2,3-Dehydroacyl-[acyl-carrier protein] + H2O (R10208, EC 4.2.1.-). Catalysed by 3-hydroxyacyl-thioester dehydratase, animal type: 103903328.
  trans-2,3-Dehydroacyl-[acyl-carrier protein] <=> Acyl-[acyl-carrier protein]. Acyl-[acyl-carrier protein] + NADP+ <=> trans-2,3-Dehydroacyl-[acyl-carrier protein] + NADPH + H+ (R01404, EC 1.3.1.-). Catalysed by fatty acid synthase, animal type: FASN; mitochondrial enoyl-[acyl-carrier protein] reductase / trans-2-enoyl-CoA reductase: MECR.
  Hexadecanoyl-[acp] + Malonyl-[acyl-carrier protein] => 3-Oxostearoyl-[acp]. Hexadecanoyl-[acp] + Malonyl-[acyl-carrier protein] <=> 3-Oxostearoyl-[acp] + Acyl-carrier protein + CO2 (R07762, EC 2.3.1.179). Catalysed by 3-oxoacyl-[acyl-carrier-protein] synthase II: OXSM.
  Octanoyl-[acp] => Octanoic acid. Octanoyl-[acp] + H2O <=> Acyl-carrier protein + Octanoic acid (R08157, EC 3.1.2.21). Catalysed by medium-chain acyl-[acyl-carrier-protein] hydrolase: OLAH (103895942).
  Decanoyl-[acp] => Decanoic acid. Decanoyl-[acp] + H2O <=> Acyl-carrier protein + Decanoic acid (R08158, EC 3.1.2.21). Catalysed by medium-chain acyl-[acyl-carrier-protein] hydrolase: OLAH.
  Dodecanoyl-[acyl-carrier protein] => Dodecanoic acid. Dodecanoyl-[acyl-carrier protein] + H2O <=> Acyl-carrier protein + Dodecanoic acid (R04014, EC 3.1.2.21). Catalysed by medium-chain acyl-[acyl-carrier-protein] hydrolase: OLAH.
  Tetradecanoyl-[acp] => Tetradecanoic acid. Tetradecanoyl-[acp] + H2O <=> Acyl-carrier protein + Tetradecanoic acid (R08159, EC 3.1.2.14). Catalysed by fatty acid synthase, animal type: FASN.
  Hexadecanoyl-[acp] => Hexadecanoic acid. Hexadecanoyl-[acp] + H2O <=> Acyl-carrier protein + Hexadecanoic acid (R01706, EC 2.3.1.85). Catalysed by fatty acid synthase, animal type: FASN.
  Malonyl-CoA + Acetyl-CoA => Long-chain fatty acid. Acetyl-CoA + n Malonyl-CoA + 2n NADPH + 2n H+ <=> Long-chain fatty acid + n CO2 + 2n NADP+ + (n+1) CoA + n H2O (R05188, EC 2.3.1.85). Catalysed by fatty acid synthase, animal type: FASN.
  Long-chain fatty acid => Long-chain acyl-CoA. ATP + Long-chain fatty acid + CoA <=> AMP + Diphosphate + Long-chain acyl-CoA (R00390, EC 6.2.1.3). Catalysed by long-chain-fatty-acid---CoA ligase: ACSL4, ACSL3, ACSL1, ACSL5, ACSL6; long-chain-fatty-acid---CoA ligase: ACSBG1, ACSBG2.
  Malonate => Malonyl-CoA. ATP + Malonate + CoA <=> AMP + Diphosphate + Malonyl-CoA (R12300, EC 6.2.1.76, 6.2.1.-). Catalysed by malonyl-CoA/methylmalonyl-CoA synthetase: ACSF3 (103893828).
  Long-chain acyl-[acyl-carrier protein] => Long-chain fatty acid. Long-chain acyl-[acyl-carrier protein] + H2O <=> Acyl-carrier protein + Long-chain fatty acid (R12329, EC 3.1.2.21). Catalysed by medium-chain acyl-[acyl-carrier-protein] hydrolase: OLAH.

## Compounds on the reference map, across all species
Acetyl-CoA; Malonyl-CoA; Palmitoyl-CoA; Acyl-[acyl-carrier protein]; Acyl-carrier protein; Hexadecanoic acid; Malonate; Long-chain fatty acid; 3-Oxoacyl-[acyl-carrier protein]; trans-2,3-Dehydroacyl-[acyl-carrier protein]; (9Z)-Octadecenoic acid; Oleoyl-[acyl-carrier protein]; Malonyl-[acyl-carrier protein]; (3R)-3-Hydroxyacyl-[acyl-carrier protein]; Octadecanoic acid; Decanoic acid; Dodecanoic acid; Long-chain acyl-CoA; Acetyl-[acyl-carrier protein]; Octadecanoyl-[acyl-carrier protein]; cis-Dec-3-enoyl-[acp]; But-2-enoyl-[acyl-carrier protein]; (3R)-3-Hydroxybutanoyl-[acyl-carrier protein]; (3R)-3-Hydroxydecanoyl-[acyl-carrier protein]; (3R)-3-Hydroxyoctanoyl-[acyl-carrier protein]; (3R)-3-Hydroxypalmitoyl-[acyl-carrier protein]; (3R)-3-Hydroxytetradecanoyl-[acyl-carrier protein]; Dodecanoyl-[acyl-carrier protein]; Acetoacetyl-[acp]; Butyryl-[acp]; 3-Oxohexanoyl-[acp]; (3R)-3-Hydroxyhexanoyl-[acyl-carrier protein]; trans-Hex-2-enoyl-[acp]; Hexanoyl-[acp]; 3-Oxooctanoyl-[acp]; trans-Oct-2-enoyl-[acp]; Octanoyl-[acp]; 3-Oxodecanoyl-[acp]; trans-Dec-2-enoyl-[acp]; Decanoyl-[acp]; 3-Oxododecanoyl-[acp]; (3R)-3-Hydroxydodecanoyl-[acyl-carrier protein]; trans-Dodec-2-enoyl-[acp]; 3-Oxotetradecanoyl-[acp]; trans-Tetradec-2-enoyl-[acp]; Tetradecanoyl-[acp]; 3-Oxohexadecanoyl-[acp]; trans-Hexadec-2-enoyl-[acp]; Hexadecanoyl-[acp]; Octanoic acid; Tetradecanoic acid; (9Z)-Hexadecenoic acid; 3-Oxostearoyl-[acp]; (3R)-3-Hydroxyoctadecanoyl-[acyl-carrier protein]; (2E)-Octadecenoyl-[acp]; Hexadecenoyl-[acyl-carrier protein]; Long-chain acyl-[acyl-carrier protein]; n-7 Unsaturated acyl-[acyl-carrier protein]

## Modules complete in this genome
  beta-Oxidation, acyl-CoA synthesis (M00086)
  Fatty acid biosynthesis, initiation (M00082)
  Fatty acid biosynthesis, elongation (M00083)

## Related pathways
  Citrate cycle (TCA cycle); Fatty acid elongation; Fatty acid degradation; beta-Alanine metabolism; Glycerolipid metabolism; Glycerophospholipid metabolism; Pyruvate metabolism; Lipoic acid metabolism
